A KEGG organism pathway
Organism: Candidatus Hydrogenisulfobacillus filiaventi (Prokaryotes > Bacteria > Clostridia > Hydrogenisulfobacillus)
Genes are placed on KEGG's reference pathway by orthology. The organism may not use every step.

## Interactions and regulation (reference wiring, genes placed by orthology)
Orthophosphate is linked to the complex of pstBB + R50_2228 [pstA] + R50_2230 [pstC] (relation type not given).
Molybdate/Tungstate is linked to the complex of R50_1646 [wtpB] + R50_1645 [wtpA] (relation type not given).
Lipopolysaccharide is linked to the complex of R50_0189 [wzt] + R50_0188 [wzm] (relation type not given).
Taurine is linked to the complex of tauC + R50_2692 [tauA] (relation type not given).
2-Aminoethylphosphonate is linked to R50_1647 [phnT] (relation type not given).
Heme is linked to the complex of R50_1478 [ccmB] + R50_1477 [ccmC] (relation type not given).
AI-2/D-Ribose/D-Xylose is linked to the complex of rbsA + rbsC/R50_0757 [rbsC] + R50_0758 [rbsB]/R50_0834 [rbsB] (relation type not given).
Biotin is linked to R50_1685 [bioY] (relation type not given).
D-Fructose is linked to frcA (relation type not given).
Biotin is linked to R50_1685 [bioY] (relation type not given).

## Genes
R50_1645: Metal-binding protein [K15495]
R50_1646: membrane protein of unknown function [K15496]
R50_2692: Glycine/betaine ABC transporter substrate-binding protein [K15551]
tauC (R50_2693): taurine transporter subunit; membrane component of ABC superfamily [K15552]
R50_1647: protein of unknown function [K11084]
R50_0758: LacI family transcriptional regulator [K10439]
R50_0834: Ribose ABC transport system, periplasmic ribose-binding protein RbsB (TC 3.A.1.2.1) [K10439]
R50_0757: ABC transporter permease [K10440]
rbsC (R50_0836): ribose ABC transporter (permease) [K10440]
rbsA (R50_0835): ribose ABC transporter (ATP-binding protein) [K10441; EC 7.5.2.7]
rbsD (R50_0837): D-ribose pyranase [K06726; EC 5.4.99.62]
frcA (R50_0756): Fructose import ATP-binding protein FrcA [K10554]
R50_2230: Phosphate transport system permease protein PstC (TC 3.A.1.7.1) [K02037]
R50_2228: Phosphate transport system permease protein PstA (TC 3.A.1.7.1) [K02038]
pstBB (R50_2227): phosphate ABC transporter (ATP-binding protein) [K02036; EC 7.3.2.1]
R50_1685: Biotin transporter [K03523]
R50_0188: Transport permease protein [K09690]
R50_0189: ABC transporter domain-containing protein [K09691; EC 7.5.2.14]
ccmA (R50_1479): Heme ABC exporter ATP-binding protein CcmA [K20490]
R50_1477: putative Cytochrome c-type biogenesis protein CcmC, heme lyase for CcmE [K02195]
R50_1478: ABC transporter involved in cytochrome c biogenesis, CcmB subunit [K02194]
R50_1320: Nitrous oxide reductase maturation transmembrane protein NosY [K19341]
R50_1321: ABC transporter-like protein [K19340]
R50_1851: Cell division protein FtsX [K09811]
ftsE (R50_1852): cell-division signal transducer (ATP-binding protein) [K09812]
R50_0947: Transport ATP-binding protein CydC [K16012]
R50_0946: Transport ATP-binding protein CydD [K16013]
R50_0375: Macrolide export ATP-binding/permease protein MacB [K05685; EC 7.6.2.-]

Name of this pathway: ABC transporters - Candidatus Hydrogenisulfobacillus filiaventi
KEGG pathway hfv02010
Class: Environmental Information Processing > Membrane transport
